Protein lipoylation via endogenous pathway in Penicillium griseofulvum

Class: Protein modification. Proteins placed by automatic annotation (unreviewed entries).

Sub-pathway: protein N(6)-(lipoyl)lysine from octanoyl-[acyl-carrier-protein]
Step 1 of 2: lipoyl(octanoyl) transferase (EC 2.3.1.181). Genes: PGRI_049420 (A0A135LAV2)
  octanoyl-[ACP] + L-lysyl-[protein] = N(6)-octanoyl-L-lysyl-[protein] + holo-[ACP] + H(+) [RHEA:17665]
Step 2 of 2: lipoyl synthase (EC 2.8.1.8). Genes: PGRI_049280 (A0A135LAP0)
  [[Fe-S] cluster scaffold protein carrying a second [4Fe-4S](2+) cluster] + N(6)-octanoyl-L-lysyl-[protein] + 2 oxidized [2Fe-2S]-[ferredoxin] + 2 S-adenosyl-L-methionine + 4 H(+) = [[Fe-S] cluster scaffold protein] + N(6)-[(R)-dihydrolipoyl]-L-lysyl-[protein] + 4 Fe(3+) + 2 hydrogen sulfide + 2 5'-deoxyadenosine + 2 L-methionine + 2 reduced [2Fe-2S]-[ferredoxin] [RHEA:16585]
